One subsystem of EMBL GEMs Acidovorax delafieldii CCH4 A2, a genome-scale metabolic model of Acidovorax delafieldii CCH4 A2: 6 reactions and 10 genes.
The model file names no subsystems; reactions are grouped by the subsystem or pathway that their identifiers have in BiGG, VMH, KEGG or MetaCyc, so a group may be only a fragment of its pathway.

1. Phosphoglycerate dehydrogenase, EC 1.1.1.95
   3-Phospho-D-glycerate + NAD+ → 3-Phosphohydroxypyruvate + H+ + NADH  (cytosol)
   Genes: WP_060977821.1 or WP_060978748.1

2. Phosphoserine transaminase, EC 2.6.1.52
   3-Phosphohydroxypyruvate + L-Glutamate → 2-Oxoglutarate + O-Phospho-L-serine  (cytosol)
   Genes: WP_060978749.1

3. Phosphoserine phosphatase (L-serine), EC 3.1.3.3
   H2O + O-Phospho-L-serine → Phosphate + L-Serine  (cytosol)
   Genes: WP_060977226.1 or WP_060978924.1 or WP_081095489.1

4. Glycine hydroxymethyltransferase, reversible, EC 2.1.2.1
   L-Serine + 5,6,7,8-Tetrahydrofolate ⇌ Glycine + H2O + 5,10-Methylenetetrahydrofolate  (cytosol)
   Genes: WP_060977539.1

5. Glycine C-acetyltransferase, EC 2.3.1.37
   Acetyl-CoA + Glycine ⇌ L-2-Amino-3-oxobutanoate + CoA  (cytosol)
   Genes: WP_060978823.1

6. L-serine deaminase, EC 4.3.1.19
   L-Serine → Ammonium + Pyruvate  (cytosol)
   Genes: WP_060977105.1 or WP_060977668.1

Subsystem: Glycine and Serine Metabolism